Fatty acid metabolism in Lingula anatina

Class: Lipid metabolism. Proteins placed by automatic annotation (unreviewed entries).

Other members. Genes: LOC106153330 (A0A1S3H995)
